Vesicle trafficking > ER export trafficking > protein cargo receptor activities > P24 GPI-anchor protein cargo receptor complex > component p24-beta
Actinidia chinensis, MapMan bin assignment (PLAZA 5.0)

Identifier: 22.1.2.1.1
Parent bin: Vesicle trafficking > ER export trafficking > protein cargo receptor activities > P24 GPI-anchor protein cargo receptor complex

Genes assigned to this bin (6):
- Actinidia04508
- Actinidia04996
- Actinidia18528
- Actinidia30391
- Actinidia37145
- Actinidia40116
